Organism: Sphingomonas mucosissima. Proteins placed by automatic annotation (unreviewed entries).

Sub-pathway: heme A from heme O
Step 1 of 1: heme a synthase (EC 1.17.99.9). Genes: ctaA (SPMU_09390, A0A245ZS80)
  Fe(II)-heme o + 2 A + H2O = Fe(II)-heme a + 2 AH2 [RHEA:63388]

Pathway: heme A biosynthesis (porphyrin-containing compound metabolism) in Sphingomonas mucosissima.
